Organism: Pseudobutyrivibrio ruminis. Proteins placed by automatic annotation (unreviewed entries).

Member: acyl phosphate:glycerol-3-phosphate acyltransferase (EC 2.3.1.275). Genes: plsY (SAMN02910377_01362, A0A1H7IGJ4), plsY (CSX00_00575, A0A2G3DVN4)
  an acyl phosphate + sn-glycerol 3-phosphate = a 1-acyl-sn-glycero-3-phosphate + phosphate [RHEA:34075]
Member: phosphate acyltransferase (EC 2.3.1.274). Genes: plsX (SAMN02910377_01338, A0A1H7IF36), plsX (CSX00_00465, A0A2G3EDZ3)
  a fatty acyl-[ACP] + phosphate = an acyl phosphate + holo-[ACP] [RHEA:42292]

Pathway: phospholipid metabolism (lipid metabolism) in Pseudobutyrivibrio ruminis.
